One subsystem of Hypericibacter-adhaerens (paromita98/RECONSTRUCTION-OF-GENOME-SCALE-METABOLIC-MODEL), a genome-scale metabolic model of Hypericibacter adhaerens: 9 reactions and 1 gene.

1. ATP:D-fructose 1-phosphotransferase, EC 2.7.1.3
   ATP + D-Fructose => H+ + ADP + D-fructose-1-phosphate  (cytosol)

2. D-Fructose 1-phosphate D-glyceraldehyde-3-phosphate-lyase, EC 4.1.2.13, 4.1.2.7
   D-fructose-1-phosphate <=> Glycerone-phosphate + D-Glyceraldehyde  (cytosol)

3. D-glyceraldehyde-3-phosphate aldose-ketose-isomerase, EC 5.3.1.1
   Glyceraldehyde3-phosphate <=> Glycerone-phosphate  (cytosol)
   Genes: NZ_CP042582_1_2544143_2543394

4. D-fructose-1,6-bisphosphate D-glyceraldehyde-3-phosphate-lyase (glycerone-phosphate-forming), EC 4.1.2.13, 4.1.2.7
   D-fructose-1,6-bisphosphate <=> Glycerone-phosphate + Glyceraldehyde3-phosphate  (cytosol)

5. Sedoheptulose 1,7-bisphosphate D-glyceraldehyde-3-phosphate-lyase, EC 4.1.2.13, 4.1.2.7
   Sedoheptulose 1,7-bisphosphate <=> Glycerone-phosphate + D-Erythrose4-phosphate  (cytosol)

6. beta-D-fructose-1,6-bisphosphate D-glyceraldehyde-3-phosphate-lyase (glycerone-phosphate-forming), EC 4.1.2.13, 4.1.2.7
   1,6-di-O-phosphonato-beta-D-fructofuranose <=> Glycerone-phosphate + Glyceraldehyde3-phosphate  (cytosol)

7. ATP:D-glyceraldehyde 3-phosphotransferase, EC 2.7.1.28
   ATP + D-Glyceraldehyde => H+ + ADP + Glyceraldehyde3-phosphate  (cytosol)

8. ATP:sedoheptulose 1-phosphotransferase, EC 2.7.1.3
   ATP + Volemulose => ADP + Sedoheptulose 1-phosphate  (cytosol)

9. ATP:sedoheptulose 1-phosphotransferase, EC 2.7.1.3
   ATP + beta-D-Sedoheptulose => ADP + Sedoheptulose 1-phosphate  (cytosol)

Subsystem: sucrose degradation V (sucrose alpha-glucosidase)